A KEGG organism pathway
Organism: Hahella aquimaris (Prokaryotes > Bacteria > other Gammaproteobacteria > Hahella)
The steps and any description are KEGG's general ones. This genome's genes are matched to them by orthology.

Reaction sequence 1
1) L-Methionine => S-Adenosyl-L-methionine. Orthophosphate + Diphosphate + S-Adenosyl-L-methionine <=> ATP + L-Methionine + H2O (R00177, EC 2.5.1.6). Catalysed by S-adenosylmethionine synthetase: metK (O5O45_18580).
2) S-Adenosyl-L-methionine => S-Adenosyl-L-homocysteine. S-Adenosyl-L-methionine + DNA cytosine <=> S-Adenosyl-L-homocysteine + 5-Methylcytosine in DNA (R04858, EC 2.1.1.37). Catalysed by DNA (cytosine-5)-methyltransferase 1: O5O45_25480, O5O45_26675, dcm (O5O45_27390).
3) S-Adenosyl-L-homocysteine => L-Homocysteine. S-Adenosyl-L-homocysteine + H2O <=> Adenosine + L-Homocysteine (R00192, EC 3.13.2.1). Catalysed by adenosylhomocysteinase: ahcY (O5O45_18585).
4) L-Serine + L-Homocysteine => L-Cystathionine. L-Serine + L-Homocysteine <=> L-Cystathionine + H2O (R01290, EC 4.2.1.22). Catalysed by cystathionine beta-synthase: O5O45_09015.

Reaction sequence 2
1) L-Serine <=> O-Acetyl-L-serine. L-Serine + Acetyl-CoA <=> O-Acetyl-L-serine + CoA (R00586, EC 2.3.1.30). Catalysed by serine O-acetyltransferase: O5O45_29385, O5O45_03620, cysE (O5O45_15360), O5O45_29425, O5O45_29430.
2) O-Acetyl-L-serine + Hydrogen sulfide => L-Cysteine. O-Acetyl-L-serine + Hydrogen sulfide <=> L-Cysteine + Acetate (R00897, EC 2.5.1.47). Catalysed by cysteine synthase: cysK (O5O45_13565), O5O45_27160.

Reaction sequence 3 (genes listed for only part of it)
1) L-Methionine => S-Adenosyl-L-methionine. Reaction R00177 (metK), as in step 1 of reaction sequence 1.
2) S-Adenosyl-L-methionine => S-Adenosylmethioninamine. S-Adenosyl-L-methionine + H+ <=> S-Adenosylmethioninamine + CO2 (R00178, EC 4.1.1.50). Catalysed by S-adenosylmethionine decarboxylase: speD (O5O45_29535).
3) S-Adenosylmethioninamine => 5'-Methylthioadenosine. S-Adenosylmethioninamine + Putrescine <=> 5'-Methylthioadenosine + Spermidine (R01920, EC 2.5.1.16). Catalysed by spermidine synthase: speE (O5O45_28460).
4) 5'-Methylthioadenosine => 5-Methylthio-D-ribose. Reaction R01401. No gene is listed for this step.
5) 5-Methylthio-D-ribose => S-Methyl-5-thio-D-ribose 1-phosphate. Reaction R04143. No gene is listed for this step.
- Alternative to steps 4-5: 5'-Methylthioadenosine => S-Methyl-5-thio-D-ribose 1-phosphate. 5'-Methylthioadenosine + Orthophosphate <=> Adenine + S-Methyl-5-thio-D-ribose 1-phosphate (R01402, EC 2.4.2.28). Catalysed by purine-nucleoside/S-methyl-5'-thioadenosine phosphorylase / adenosine deaminase: pgeF (O5O45_30550).
6) S-Methyl-5-thio-D-ribose 1-phosphate <=> S-Methyl-5-thio-D-ribulose 1-phosphate (R04420, EC 5.3.1.23). Catalysed by methylthioribose-1-phosphate isomerase: mtnA (O5O45_14905).
7) S-Methyl-5-thio-D-ribulose 1-phosphate => 2,3-Diketo-5-methylthiopentyl-1-phosphate. S-Methyl-5-thio-D-ribulose 1-phosphate <=> 2,3-Diketo-5-methylthiopentyl-1-phosphate + H2O (R07392, EC 4.2.1.109). Catalysed by methylthioribulose-1-phosphate dehydratase: O5O45_17195.
8) 2,3-Diketo-5-methylthiopentyl-1-phosphate => 2-Hydroxy-3-keto-5-methylthiopentenyl-1-phosphate. Reaction R07393. No gene is listed for this step.
9) 2-Hydroxy-3-keto-5-methylthiopentenyl-1-phosphate => 1,2-Dihydroxy-5-(methylthio)pent-1-en-3-one. Reaction R07394. No gene is listed for this step.
- Alternative to steps 8-9: 2,3-Diketo-5-methylthiopentyl-1-phosphate => 1,2-Dihydroxy-5-(methylthio)pent-1-en-3-one. 2,3-Diketo-5-methylthiopentyl-1-phosphate + H2O <=> 1,2-Dihydroxy-5-(methylthio)pent-1-en-3-one + Orthophosphate (R07395, EC 3.1.3.77). Catalysed by enolase-phosphatase E1: mtnC (O5O45_17185).
10) 1,2-Dihydroxy-5-(methylthio)pent-1-en-3-one => 4-Methylthio-2-oxobutanoic acid. 1,2-Dihydroxy-5-(methylthio)pent-1-en-3-one + Oxygen <=> 4-Methylthio-2-oxobutanoic acid + Formate (R07364, EC 1.13.11.54). Catalysed by 1,2-dihydroxy-3-keto-5-methylthiopentene dioxygenase: O5O45_17190.
11) 4-Methylthio-2-oxobutanoic acid => L-Methionine. Reaction R07396 or R12507. No gene is listed for this step.

Reaction sequence 4 (genes listed for only part of it)
1) L-Aspartate => 4-Phospho-L-aspartate. ATP + L-Aspartate <=> ADP + 4-Phospho-L-aspartate (R00480, EC 2.7.2.4). Catalysed by aspartate kinase: O5O45_01895.
2) 4-Phospho-L-aspartate => L-Aspartate 4-semialdehyde. L-Aspartate 4-semialdehyde + Orthophosphate + NADP+ <=> 4-Phospho-L-aspartate + NADPH + H+ (R02291, EC 1.2.1.11). Catalysed by aspartate-semialdehyde dehydrogenase: asd (O5O45_06095).
3) L-Aspartate 4-semialdehyde <=> L-Homoserine. L-Homoserine + NAD+ <=> L-Aspartate 4-semialdehyde + NADH + H+ (R01773, EC 1.1.1.3). Catalysed by homoserine dehydrogenase: O5O45_17475. Alternatively: L-Homoserine + NADP+ <=> L-Aspartate 4-semialdehyde + NADPH + H+ (R01775, EC 1.1.1.3). Catalysed by homoserine dehydrogenase: O5O45_17475.
4) L-Homoserine <=> O-Succinyl-L-homoserine. Succinyl-CoA + L-Homoserine <=> CoA + O-Succinyl-L-homoserine (R01777, EC 2.3.1.46). Catalysed by homoserine O-acetyltransferase/O-succinyltransferase: O5O45_28540.
5) O-Succinyl-L-homoserine => L-Cystathionine. Reaction R03260. No gene is listed for this step.
6) From the product of step 3: L-Homoserine => O-Phospho-L-homoserine. Reaction R01771. No gene is listed for this step.
7) O-Phospho-L-homoserine => L-Cystathionine. Reaction R13363. No gene is listed for this step.
8) L-Cystathionine => L-Homocysteine. Reaction R01286. No gene is listed for this step.
9) L-Homocysteine => L-Methionine. 5-Methyltetrahydrofolate + L-Homocysteine <=> Tetrahydrofolate + L-Methionine (R00946, EC 2.1.1.13). Catalysed by 5-methyltetrahydrofolate--homocysteine methyltransferase: metH (O5O45_06585). Alternatively: 5-Methyltetrahydropteroyltri-L-glutamate + L-Homocysteine <=> Tetrahydropteroyltri-L-glutamate + L-Methionine (R04405, EC 2.1.1.14). Catalysed by 5-methyltetrahydropteroyltriglutamate--homocysteine methyltransferase: metE (O5O45_20470).

Further reactions
- Methanethiol => L-Methionine. O-Acetyl-L-homoserine + Methanethiol <=> L-Methionine + Acetate (R00651, EC 2.5.1.49). Catalysed by O-acetylhomoserine (thiol)-lyase: O5O45_15130.
- 5'-Methylthioadenosine => 5'-S-Methyl-5'-thioinosine. 5'-Methylthioadenosine + H2O <=> 5'-S-Methyl-5'-thioinosine + Ammonia (R09660, EC 3.5.4.31). Catalysed by 5-methylthioadenosine/S-adenosylhomocysteine deaminase: O5O45_14910.
- 5'-S-Methyl-5'-thioinosine => S-Methyl-5-thio-D-ribose 1-phosphate. 5'-S-Methyl-5'-thioinosine + Orthophosphate <=> Hypoxanthine + S-Methyl-5-thio-D-ribose 1-phosphate (R09668, EC 2.4.2.44). Catalysed by 5'-methylthioinosine phosphorylase: O5O45_13345.
- 1,2-Dihydroxy-5-(methylthio)pent-1-en-3-one => 3-(Methylthio)propanoate. 1,2-Dihydroxy-5-(methylthio)pent-1-en-3-one + Oxygen <=> 3-(Methylthio)propanoate + Formate + CO (R07363, EC 1.13.11.53). Catalysed by 1,2-dihydroxy-3-keto-5-methylthiopentene dioxygenase: O5O45_17190.
- S-Inosyl-L-homocysteine => S-Adenosyl-L-homocysteine. S-Adenosyl-L-homocysteine + H2O <=> S-Inosyl-L-homocysteine + Ammonia (R00193, EC 3.5.4.28). Catalysed by 5-methylthioadenosine/S-adenosylhomocysteine deaminase: O5O45_14910.
- L-Homoserine => O-Acetyl-L-homoserine. Acetyl-CoA + L-Homoserine <=> CoA + O-Acetyl-L-homoserine (R01776, EC 2.3.1.31). Catalysed by homoserine O-acetyltransferase/O-succinyltransferase: O5O45_28540.
- O-Acetyl-L-homoserine => L-Homocysteine. O-Acetyl-L-homoserine + Hydrogen sulfide <=> L-Homocysteine + Acetate (R01287, EC 2.5.1.49). Catalysed by O-acetylhomoserine (thiol)-lyase: O5O45_15130.
- O-Acetyl-L-homoserine => L-Homocysteine. O-Acetyl-L-homoserine + Thiosulfate + Thioredoxin + H+ <=> L-Homocysteine + Sulfite + Thioredoxin disulfide + Acetate (R02026). Catalysed by O-acetylhomoserine (thiol)-lyase: O5O45_15130.
- 2-Oxobutanoate <=> (S)-2-Aminobutanoate. (S)-2-Aminobutanoate + 2-Oxoglutarate <=> 2-Oxobutanoate + L-Glutamate (R10991, EC 2.6.1.42). Catalysed by branched-chain amino acid aminotransferase: O5O45_21070, ilvE (O5O45_26230).
- (S)-2-Aminobutanoate => gamma-L-Glutamyl-L-2-aminobutyrate. ATP + L-Glutamate + (S)-2-Aminobutanoate <=> ADP + Orthophosphate + gamma-L-Glutamyl-L-2-aminobutyrate (R10993, EC 6.3.2.2). Catalysed by glutamate---cysteine ligase: gshA (O5O45_28380).
- gamma-L-Glutamyl-L-2-aminobutyrate => Ophthalmate. ATP + gamma-L-Glutamyl-L-2-aminobutyrate + Glycine <=> ADP + Orthophosphate + Ophthalmate (R10994, EC 6.3.2.3). Catalysed by glutathione synthase: gshB (O5O45_23085).
- O-Succinyl-L-homoserine => L-Homocysteine. O-Succinyl-L-homoserine + Hydrogen sulfide <=> L-Homocysteine + Succinate (R01288, EC 2.5.1.-). Catalysed by O-succinylhomoserine sulfhydrylase: O5O45_06150.
- 3-Sulfino-L-alanine => 3-Sulfinylpyruvate. 3-Sulfino-L-alanine + 2-Oxoglutarate <=> 3-Sulfinylpyruvate + L-Glutamate (R02619, EC 2.6.1.1). Catalysed by aspartate aminotransferase: O5O45_02900; aspartate aminotransferase: O5O45_12725.
- Mercaptopyruvate => Pyruvate. Mercaptopyruvate + Thioredoxin <=> Hydrogen sulfide + Pyruvate + Thioredoxin disulfide (R03105, EC 2.8.1.2). Catalysed by thiosulfate/3-mercaptopyruvate sulfurtransferase: O5O45_01040, O5O45_15565.
- L-Cysteine <=> Mercaptopyruvate. L-Cysteine + 2-Oxoglutarate <=> Mercaptopyruvate + Glutamate (R00896, EC 2.6.1.1). Catalysed by aspartate aminotransferase: O5O45_02900; aspartate aminotransferase: O5O45_12725.
- L-Cysteate <=> 3-Sulfopyruvate. L-Cysteate + 2-Oxoglutarate <=> 3-Sulfopyruvate + L-Glutamate (R02433, EC 2.6.1.1). Catalysed by aspartate aminotransferase: O5O45_02900; aspartate aminotransferase: O5O45_12725.
- L-Cysteine <=> D-Cysteine (R00903, EC 5.1.1.10). Catalysed by amino-acid racemase: O5O45_07815, O5O45_23535.
- L-Serine => Dehydroalanine. L-Serine <=> Dehydroalanine + H2O (R00590, EC 4.3.1.17). Catalysed by L-serine dehydratase: O5O45_08265; L-serine/L-threonine ammonia-lyase: O5O45_11555.
- O-Phospho-L-serine <=> 3-Phosphonooxypyruvate. O-Phospho-L-serine + 2-Oxoglutarate <=> 3-Phosphonooxypyruvate + L-Glutamate (R04173, EC 2.6.1.52). Catalysed by phosphoserine aminotransferase: serC (O5O45_02850).
- 3-Phosphonooxypyruvate <=> 3-Phospho-D-glycerate. 3-Phospho-D-glycerate + NAD+ <=> 3-Phosphonooxypyruvate + NADH + H+ (R01513, EC 1.1.1.95). Catalysed by D-3-phosphoglycerate dehydrogenase / 2-oxoglutarate reductase: serA (O5O45_18055).
- O-Phospho-L-serine => L-Cysteine. O-Phospho-L-serine + Hydrogen sulfide <=> L-Cysteine + Orthophosphate (R07274, EC 2.5.1.47). Catalysed by cysteine synthase: cysK, O5O45_27160.
- 1-Aminocyclopropane-1-carboxylate => 2-Oxobutanoate. 1-Aminocyclopropane-1-carboxylate + H2O <=> 2-Oxobutanoate + Ammonia (R00997, EC 3.5.99.7). Catalysed by 1-aminocyclopropane-1-carboxylate deaminase: O5O45_04675.
- O-Acetyl-L-serine => S-Sulfo-L-cysteine. O-Acetyl-L-serine + Thiosulfate <=> S-Sulfo-L-cysteine + Acetate (R03132, EC 2.5.1.144). Catalysed by S-sulfo-L-cysteine synthase (O-acetyl-L-serine-dependent): cysM (O5O45_17360).
- L-Methionine S-oxide => L-Methionine. L-Methionine + Thioredoxin disulfide + H2O <=> L-Methionine S-oxide + Thioredoxin (R02025, EC 1.8.4.14). Catalysed by L-methionine (R)-S-oxide reductase: O5O45_30090.
- (2R)-3-Sulfolactate <=> 3-Sulfopyruvate. (2R)-3-Sulfolactate + NAD+ <=> 3-Sulfopyruvate + NADH + H+ (R07136, EC 1.1.1.37). Catalysed by malate dehydrogenase: O5O45_16570.

Compounds on the reference map, across all species
S-Adenosyl-L-methionine; S-Adenosyl-L-homocysteine; Pyruvate; L-Alanine; L-Aspartate; Glutathione; Sulfate; L-Serine; L-Methionine; Sulfite; L-Cysteine; 2-Oxobutanoate; L-Homocysteine; 5'-Methylthioadenosine; 3-Phospho-D-glycerate; L-Homoserine; Hydrogen sulfide; Methanethiol; L-Aspartate 4-semialdehyde; L-Cystine; L-Cysteate; 3-Sulfino-L-alanine; D-Cysteine; Mercaptopyruvate; O-Acetyl-L-serine; O-Phospho-L-serine; O-Acetyl-L-homoserine; O-Succinyl-L-homoserine; S-Adenosylmethioninamine; 4-Methylthio-2-oxobutanoic acid; 1-Aminocyclopropane-1-carboxylate; L-Homocystine; Thiocysteine; Dehydroalanine; L-Cystathionine; (S)-2-Aminobutanoate; L-Methionine S-oxide; 4-Phospho-L-aspartate; 5-Methylthio-D-ribose; N-Formylmethionine; 3-Phosphonooxypyruvate; S-Inosyl-L-homocysteine; S-Ribosyl-L-homocysteine; S-Methyl-5-thio-D-ribose 1-phosphate; S-Methyl-5-thio-D-ribulose 1-phosphate; Nicotianamine; Aminoacyl-L-methionine; S-Glutathionyl-L-cysteine; 3-Sulfinylpyruvate; 3-Sulfopyruvate; 3-Mercaptolactate; S-Sulfo-L-cysteine; Ethylene; 3-(Methylthio)propanoate; Sulfur dioxide; 1-Deoxy-D-xylulose 5-phosphate; HSO3-; (S)-3-Sulfolactate; (2R)-3-Sulfolactate; 1,2-Dihydroxy-5-(methylthio)pent-1-en-3-one; 2,3-Diketo-5-methylthiopentyl-1-phosphate; 2-Hydroxy-3-keto-5-methylthiopentenyl-1-phosphate; N-Acyl-L-homoserine lactone; 5'-S-Methyl-5'-thioinosine; gamma-L-Glutamyl-L-2-aminobutyrate; Ophthalmate; S-Methyl-1-thio-D-xylulose 5-phosphate

Name of this pathway: Cysteine and methionine metabolism - Hahella aquimaris
KEGG pathway hahh00270
Class: Metabolism > Amino acid metabolism

Cysteine and methionine are sulfur-containing amino acids. Cysteine is synthesized from serine through different pathways in different organism groups. In bacteria and plants, cysteine is converted from serine (via acetylserine) by transfer of hydrogen sulfide. In animals, methionine-derived homocysteine is used as sulfur source and its condensation product with serine (cystathionine) is converted to cysteine. Cysteine is metabolized to pyruvate in multiple routes. Methionine is an essential amino acid, which animals cannot synthesize. In bacteria and plants, methionine is synthesized from aspartate. S-Adenosylmethionine (SAM), synthesized from methionine and ATP, is a methyl group donor in many important transfer reactions including DNA methylation for regulation of gene expression. SAM may also be used to regenerate methionine in the methionine salvage pathway.

Modules complete in this genome
- Cysteine biosynthesis, serine => cysteine (M00021)
- Methionine degradation (M00035)

Related pathways
- Glycolysis / Gluconeogenesis; Alanine, aspartate and glutamate metabolism; Glycine, serine and threonine metabolism; Valine, leucine and isoleucine biosynthesis; Taurine and hypotaurine metabolism; Glutathione metabolism; Pyruvate metabolism; Propanoate metabolism; Pantothenate and CoA biosynthesis; Terpenoid backbone biosynthesis; Sulfur metabolism
